Lipoprotein biosynthesis (N-acyl transfer) in Aquimarina atlantica

Class: Protein modification. Proteins placed by automatic annotation (unreviewed entries).

Member: apolipoprotein N-acyltransferase (EC 2.3.1.269). Genes: lnt (ATO12_19175, A0A023BTM4)
  N-terminal S-1,2-diacyl-sn-glyceryl-L-cysteinyl-[lipoprotein] + a glycerophospholipid = N-acyl-S-1,2-diacyl-sn-glyceryl-L-cysteinyl-[lipoprotein] + a 2-acyl-sn-glycero-3-phospholipid + H(+) [RHEA:48228]
